FMN biosynthesis in Alysiella filiformis DSM 16848

Class: Cofactor biosynthesis. Proteins placed by automatic annotation (unreviewed entries).

Sub-pathway: FMN from riboflavin (ATP route)
Step 1 of 1: riboflavin kinase (EC 2.7.1.26); FAD synthase (EC 2.7.7.2). Genes: SAMN02746062_01404 (A0A286ED80)
  riboflavin + ATP = FMN + ADP + H(+) [RHEA:14357]
  FMN + ATP + H(+) = FAD + diphosphate [RHEA:17237]
